Organism: Canis lupus familiaris

Ligands in cell-cell communication lists:
- CADM3: listed by ConnectomeDB2025; inferred from the human pair; PMID 15741237
- CD96: listed by ConnectomeDB2025; inferred from the human pair; PMID 30759143
- [this receptor]: listed by ConnectomeDB2025; inferred from the human pair; PMID 12011057
- NECTIN3: listed by ConnectomeDB2025; inferred from the human pair; PMID 11544254, 12011057
- NECTIN4: listed by ConnectomeDB2025; inferred from the human pair; PMID 11544254, 12011057

Receptor: NECTIN1